Pathway: Riboflavin metabolism - Corynebacterium fournieri
KEGG pathway cfou00740
Organism: Corynebacterium fournieri (Prokaryotes > Bacteria > Actinomycetota > Corynebacterium)
Projected from a reference pathway through KEGG orthologs, so not all of it need apply to this organism.
Class: Metabolism > Metabolism of cofactors and vitamins

## Riboflavin biosynthesis, plants and bacteria, GTP => riboflavin/FMN/FAD (module M00125, partly present)
1) GTP => 2,5-Diamino-6-(5-phospho-D-ribosylamino)pyrimidin-4(3H)-one. GTP + 4 H2O <=> Formate + 2,5-Diamino-6-(5-phospho-D-ribosylamino)pyrimidin-4(3H)-one + 2 Orthophosphate (R00425, EC 3.5.4.25). Catalysed by 3,4-dihydroxy 2-butanone 4-phosphate synthase / GTP cyclohydrolase II: ribBA (CFOUR_06135).
2) 2,5-Diamino-6-(5-phospho-D-ribosylamino)pyrimidin-4(3H)-one => 5-Amino-6-(5'-phosphoribosylamino)uracil. 2,5-Diamino-6-(5-phospho-D-ribosylamino)pyrimidin-4(3H)-one + H2O <=> 5-Amino-6-(5'-phosphoribosylamino)uracil + Ammonia (R03459, EC 3.5.4.26). Catalysed by diaminohydroxyphosphoribosylaminopyrimidine deaminase / 5-amino-6-(5-phosphoribosylamino)uracil reductase: ribD (CFOUR_06145).
3) 5-Amino-6-(5'-phosphoribosylamino)uracil => 5-Amino-6-(5'-phospho-D-ribitylamino)uracil. 5-Amino-6-(5'-phospho-D-ribitylamino)uracil + NADP+ <=> 5-Amino-6-(5'-phosphoribosylamino)uracil + NADPH + H+ (R03458, EC 1.1.1.193). Catalysed by diaminohydroxyphosphoribosylaminopyrimidine deaminase / 5-amino-6-(5-phosphoribosylamino)uracil reductase: ribD.
4) 5-Amino-6-(5'-phospho-D-ribitylamino)uracil => 5-Amino-6-(1-D-ribitylamino)uracil. Reaction R07280. No gene is listed for this step.
5) New starting compound: D-Ribulose 5-phosphate => L-3,4-Dihydroxybutan-2-one 4-phosphate. D-Ribulose 5-phosphate <=> L-3,4-Dihydroxybutan-2-one 4-phosphate + Formate (R07281, EC 4.1.99.12). Catalysed by 3,4-dihydroxy 2-butanone 4-phosphate synthase / GTP cyclohydrolase II: ribBA.
6) 5-Amino-6-(1-D-ribitylamino)uracil + L-3,4-Dihydroxybutan-2-one 4-phosphate => 6,7-Dimethyl-8-(D-ribityl)lumazine. 5-Amino-6-(1-D-ribitylamino)uracil + L-3,4-Dihydroxybutan-2-one 4-phosphate <=> 6,7-Dimethyl-8-(D-ribityl)lumazine + 2 H2O + Orthophosphate (R04457, EC 2.5.1.78). Catalysed by 6,7-dimethyl-8-ribityllumazine synthase: ribH (CFOUR_06130).
7) 6,7-Dimethyl-8-(D-ribityl)lumazine => Riboflavin. 2 6,7-Dimethyl-8-(D-ribityl)lumazine <=> Riboflavin + 5-Amino-6-(1-D-ribitylamino)uracil (R00066, EC 2.5.1.9). Catalysed by riboflavin synthase: ribE (CFOUR_06140).
8) Riboflavin => FMN. ATP + Riboflavin <=> ADP + FMN (R00549, EC 2.7.1.26). Catalysed by riboflavin kinase / FMN adenylyltransferase: ribF (CFOUR_06925).
9) FMN => FAD. ATP + FMN <=> Diphosphate + FAD (R00161, EC 2.7.7.2). Catalysed by riboflavin kinase / FMN adenylyltransferase: ribF.
